# Phenylalanine metabolism - Peptostreptococcus equinus
KEGG pathway peb00360
Organism: Peptostreptococcus equinus (Prokaryotes > Bacteria > Clostridia > Peptostreptococcus)
Derived from the reference map by orthology, which does not show that the pathway is active here.
Class: Metabolism > Amino acid metabolism

[Reactions]
* trans-Cinnamate => Phenylpropanoate. Phenylpropanoate + NAD+ <=> trans-Cinnamate + NADH + H+ (R02252, EC 1.3.1.31). Catalysed by 2-enoate reductase: O0R46_01775.
* Phenylpyruvate <=> L-Phenylalanine. L-Phenylalanine + 2-Oxoglutarate <=> Phenylpyruvate + L-Glutamate (R00694, EC 2.6.1.1). Catalysed by aspartate aminotransferase: O0R46_00730, O0R46_04210; aspartate aminotransferase: O0R46_02490.

[Compounds on the reference map, across all species]
Pyruvate; Acetyl-CoA; Succinate; L-Phenylalanine; L-Tyrosine; Acetaldehyde; Succinyl-CoA; Fumarate; Phenylpyruvate; trans-Cinnamate; Benzoyl-CoA; Phenylacetyl-CoA; 2-Hydroxy-2,4-pentadienoate; Phenylacetaldehyde; 4-Hydroxyphenylacetate; 3-(2-Hydroxyphenyl)propanoate; trans-2-Hydroxycinnamate; alpha-Oxo-benzeneacetic acid; 3-Oxoadipyl-CoA; D-Phenylalanine; 2-Phenylacetamide; 2-Hydroxy-3-phenylpropenoate; N-Acetyl-L-phenylalanine; 4-Hydroxy-2-oxopentanoate; 3-(2,3-Dihydroxyphenyl)propanoate; Phenylacetylglutamine; 2-Hydroxy-6-oxonona-2,4-diene-1,9-dioate; Phenethylamine; 3-Hydroxyphenylacetate; Phenylacetylglycine; Phenyllactate; Phenylpropanoate; 2-Hydroxyphenylacetate; Phenylethyl alcohol; 2,6-Dihydroxyphenylacetate; Phenylacetic acid; 3-(3-Hydroxyphenyl)propanoic acid; cis-3-(Carboxy-ethyl)-3,5-cyclo-hexadiene-1,2-diol; trans-3-Hydroxycinnamate; cis-3-(3-Carboxyethenyl)-3,5-cyclohexadiene-1,2-diol; trans-2,3-Dihydroxycinnamate; 2-Hydroxy-6-ketononatrienedioate; 5-Carboxy-2-pentenoyl-CoA; (3S)-3-Hydroxyadipyl-CoA; Phenylglyoxylyl-CoA; 3-Oxo-5,6-dehydrosuberyl-CoA; 3-Oxo-5,6-dehydrosuberyl-CoA semialdehyde; 2-Oxepin-2(3H)-ylideneacetyl-CoA; 2-(1,2-Epoxy-1,2-dihydrophenyl)acetyl-CoA

[Related pathways]
* Glycolysis / Gluconeogenesis; Citrate cycle (TCA cycle); Tyrosine metabolism; Phenylalanine, tyrosine and tryptophan biosynthesis
